Tricarboxylic acid cycle in Streptomyces wuyuanensis

Class: Carbohydrate metabolism. Proteins placed by automatic annotation (unreviewed entries).

Sub-pathway: isocitrate from oxaloacetate
Step 1 of 2: citrate synthase (unknown stereospecificity) (EC 2.3.3.16); citrate (Si)-synthase (EC 2.3.3.1). Genes: SAMN05444921_10192 (A0A1G9MHC5), SAMN05444921_107150 (A0A1G9SP68)
  oxaloacetate + acetyl-CoA + H2O = citrate + CoA + H(+) [RHEA:16845]
Step 2 of 2: aconitate hydratase (EC 4.2.1.3). Genes: SAMN05444921_101228 (A0A1G9MPZ1)
  citrate = D-threo-isocitrate [RHEA:10336]

Sub-pathway: succinyl-CoA from 2-oxoglutarate (dehydrogenase route)
Step 1 of 1: dihydrolipoyllysine-residue succinyltransferase (EC 2.3.1.61); oxoglutarate dehydrogenase (succinyl-transferring) (EC 1.2.4.2); 2-oxoglutarate decarboxylase (EC 4.1.1.71); 2-hydroxy-3-oxoadipate synthase (EC 2.2.1.5). Genes: SAMN05444921_102443 (A0A1G9PEH8)
  N(6)-[(R)-dihydrolipoyl]-L-lysyl-[protein] + succinyl-CoA = N(6)-[(R)-S(8)-succinyldihydrolipoyl]-L-lysyl-[protein] + CoA [RHEA:15213]
  N(6)-[(R)-lipoyl]-L-lysyl-[protein] + 2-oxoglutarate + H(+) = N(6)-[(R)-S(8)-succinyldihydrolipoyl]-L-lysyl-[protein] + CO2 [RHEA:12188]
  2-oxoglutarate + H(+) = succinate semialdehyde + CO2 [RHEA:10524]
  glyoxylate + 2-oxoglutarate + H(+) = 2-hydroxy-3-oxoadipate + CO2 [RHEA:14341]

Sub-pathway: succinate from succinyl-CoA (ligase route)
Step 1 of 1: succinate--CoA ligase (ADP-forming) (EC 6.2.1.5); succinate--CoA ligase (GDP-forming) (EC 6.2.1.4). Genes: sucD (SAMN05444921_11210, A0A1G9VBB0), sucC (SAMN05444921_11211, A0A1G9VBF8), sucC (SAMN05444921_12220, A0A1G9ZN86), sucD (SAMN05444921_12219, A0A1G9ZNC8)
  succinate + ATP + CoA = succinyl-CoA + ADP + phosphate [RHEA:17661]
  GTP + succinate + CoA = succinyl-CoA + GDP + phosphate [RHEA:22120]

Sub-pathway: fumarate from succinate (eukaryal route)
Step 1 of 1: succinate dehydrogenase (EC 1.3.5.1). Genes: SAMN05444921_10236 (A0A1G9NQL6)
  a quinone + succinate = fumarate + a quinol [RHEA:40523]

Sub-pathway: (S)-malate from fumarate
Step 1 of 1: fumarate hydratase (EC 4.2.1.2). Genes: fumC (SAMN05444921_102229, A0A1G9P1K6)
  (S)-malate = fumarate + H2O [RHEA:12460]

Not placed at a step:
Other members. Genes: SAMN05444921_10191 (A0A1G9MHU7), SAMN05444921_11577 (A0A1G9X596)
